Predicted complex ACP4-CD99
Organism: Homo sapiens
Complex Portal accession: CPX-17807

Components:
CD99 (CD99 antigen, UniProt P14209)
ACP4 (Testicular acid phosphatase, UniProt Q9BZG2)

hu.MAP: huMAP3_11305.1
Evidence: machine learning method evidence used in automatic assertion (ECO:0008004)